Pathway: Citrate cycle (TCA cycle) - Cellulosilyticum lentocellum
KEGG pathway cle00020
Organism: Cellulosilyticum lentocellum (Prokaryotes > Bacteria > Clostridia > Cellulosilyticum)
Projected from a reference pathway through KEGG orthologs, so not all of it need apply to this organism.
Class: Metabolism > Carbohydrate metabolism

Citrate cycle, first carbon oxidation, oxaloacetate => 2-oxoglutarate (module M00010, complete in this genome):
1) Oxaloacetate + Acetyl-CoA <=> Citrate. Citrate + CoA <=> Acetyl-CoA + H2O + Oxaloacetate (R00351, EC 2.3.3.1, 2.3.3.3). Catalysed by citrate synthase: Clole_1766; citrate (Re)-synthase: Clole_1325.
2) Citrate <=> Isocitrate. Citrate <=> cis-Aconitate + H2O (R01325, EC 4.2.1.3). Catalysed by aconitate hydratase: Clole_3688. Then: Isocitrate <=> cis-Aconitate + H2O (R01900, EC 4.2.1.3). Catalysed by aconitate hydratase: Clole_3688. Alternatively: Citrate <=> Isocitrate (R01324, EC 4.2.1.3). Catalysed by aconitate hydratase: Clole_3688.
3) Isocitrate <=> 2-Oxoglutarate. Isocitrate + NAD+ <=> 2-Oxoglutarate + CO2 + NADH + H+ (R00709, EC 1.1.1.41). Catalysed by isocitrate dehydrogenase (NAD+): Clole_1326.

Further reactions:
  Fumarate <=> (S)-Malate. (S)-Malate <=> Fumarate + H2O (R01082, EC 4.2.1.2). Catalysed by fumarate hydratase subunit alpha: Clole_0768; fumarate hydratase subunit beta: Clole_0769.
  Pyruvate <=> Acetyl-CoA. 2 Reduced ferredoxin + Acetyl-CoA + CO2 + 2 H+ <=> 2 Oxidized ferredoxin + Pyruvate + CoA (R01196, EC 1.2.7.1). Catalysed by pyruvate ferredoxin oxidoreductase alpha subunit: Clole_4160; pyruvate ferredoxin oxidoreductase beta subunit: Clole_4159; pyruvate ferredoxin oxidoreductase delta subunit: Clole_4161; pyruvate ferredoxin oxidoreductase gamma subunit: Clole_4162; pyruvate-ferredoxin/flavodoxin oxidoreductase: Clole_2027, Clole_1006, Clole_1004.
  Oxaloacetate => Phosphoenolpyruvate. ATP + Oxaloacetate <=> ADP + Phosphoenolpyruvate + CO2 (R00341, EC 4.1.1.49). Catalysed by phosphoenolpyruvate carboxykinase (ATP): Clole_0617.

Modules complete in this genome:
  Citrate cycle, first carbon oxidation, oxaloacetate => 2-oxoglutarate (M00010)
  Gluconeogenesis, oxaloacetate => fructose-6P (M00003)
  Pyruvate oxidation, pyruvate => acetyl-CoA (M00307)
